# Glycolysis / Gluconeogenesis - Mangrovivirga cuniculi
KEGG pathway fpf00010
Organism: Mangrovivirga cuniculi (Prokaryotes > Bacteria > Bacteroidota > Mangrovivirga)
The steps and any description are KEGG's general ones. This genome's genes are matched to them by orthology.
Class: Metabolism > Carbohydrate metabolism

Glycolysis (Embden-Meyerhof pathway), glucose => pyruvate (module M00001, complete in this genome)
(1) alpha-D-Glucose => alpha-D-Glucose 6-phosphate. ATP + alpha-D-Glucose <=> ADP + alpha-D-Glucose 6-phosphate (R01786, EC 2.7.1.2). Catalysed by glucokinase: DCC35_01770, DCC35_07395.
(2) alpha-D-Glucose 6-phosphate <=> D-Fructose 6-phosphate (R13199, EC 5.3.1.9). Catalysed by glucose-6-phosphate isomerase: DCC35_00625.
(3) D-Fructose 6-phosphate => D-Fructose 1,6-bisphosphate. ATP + D-Fructose 6-phosphate <=> ADP + D-Fructose 1,6-bisphosphate (R00756, EC 2.7.1.11). Catalysed by 6-phosphofructokinase 1: pfkA (DCC35_08580).
(4) D-Fructose 1,6-bisphosphate <=> Glycerone phosphate + D-Glyceraldehyde 3-phosphate (R01068, EC 4.1.2.13). Catalysed by fructose-bisphosphate aldolase, class II: DCC35_09615; fructose-bisphosphate aldolase, class I: DCC35_00065, DCC35_20665.
(5) Glycerone phosphate <=> D-Glyceraldehyde 3-phosphate. D-Glyceraldehyde 3-phosphate <=> Glycerone phosphate (R01015, EC 5.3.1.1). Catalysed by triosephosphate isomerase (TIM): DCC35_02510.
(6) D-Glyceraldehyde 3-phosphate <=> 3-Phospho-D-glyceroyl phosphate. D-Glyceraldehyde 3-phosphate + Orthophosphate + NAD+ <=> 3-Phospho-D-glyceroyl phosphate + NADH + H+ (R01061, EC 1.2.1.12). Catalysed by glyceraldehyde 3-phosphate dehydrogenase (phosphorylating): gap (DCC35_14575).
(7) 3-Phospho-D-glyceroyl phosphate <=> 3-Phospho-D-glycerate. ATP + 3-Phospho-D-glycerate <=> ADP + 3-Phospho-D-glyceroyl phosphate (R01512, EC 2.7.2.3). Catalysed by phosphoglycerate kinase: pgk (DCC35_16845).
(8) 3-Phospho-D-glycerate <=> 2-Phospho-D-glycerate. 2-Phospho-D-glycerate <=> 3-Phospho-D-glycerate (R01518, EC 5.4.2.12). Catalysed by 2,3-bisphosphoglycerate-independent phosphoglycerate mutase: DCC35_01010.
(9) 2-Phospho-D-glycerate <=> Phosphoenolpyruvate. 2-Phospho-D-glycerate <=> Phosphoenolpyruvate + H2O (R00658, EC 4.2.1.11). Catalysed by enolase 1/2/3: DCC35_04475.
(10) Phosphoenolpyruvate => Pyruvate. ATP + Pyruvate <=> ADP + Phosphoenolpyruvate (R00200, EC 2.7.1.40). Catalysed by pyruvate kinase: pyk (DCC35_08545).

Gluconeogenesis, oxaloacetate => fructose-6P (module M00003, complete in this genome)
(1) Oxaloacetate => Phosphoenolpyruvate. ATP + Oxaloacetate <=> ADP + Phosphoenolpyruvate + CO2 (R00341, EC 4.1.1.49). Catalysed by phosphoenolpyruvate carboxykinase (ATP): pckA (DCC35_14995).
(2) Phosphoenolpyruvate <=> 2-Phospho-D-glycerate. Reaction R00658 (DCC35_04475), as in step 9 of module M00001.
(3) 2-Phospho-D-glycerate <=> 3-Phospho-D-glycerate. Reaction R01518 (DCC35_01010), as in step 8 of module M00001.
(4) 3-Phospho-D-glycerate <=> 3-Phospho-D-glyceroyl phosphate. Reaction R01512 (pgk), as in step 7 of module M00001.
(5) 3-Phospho-D-glyceroyl phosphate <=> D-Glyceraldehyde 3-phosphate. Reaction R01061 (gap), as in step 6 of module M00001.
(6) D-Glyceraldehyde 3-phosphate <=> Glycerone phosphate. Reaction R01015 (DCC35_02510), as in step 5 of module M00001.
(7) Glycerone phosphate + D-Glyceraldehyde 3-phosphate <=> D-Fructose 1,6-bisphosphate. Reaction R01068 (DCC35_09615, DCC35_00065, DCC35_20665), as in step 4 of module M00001.
(8) D-Fructose 1,6-bisphosphate => D-Fructose 6-phosphate. D-Fructose 1,6-bisphosphate + H2O <=> D-Fructose 6-phosphate + Orthophosphate (R00762, EC 3.1.3.11). Catalysed by fructose-1,6-bisphosphatase I: DCC35_06340.

Pyruvate oxidation, pyruvate => acetyl-CoA (module M00307, complete in this genome)
(1) Pyruvate + Thiamin diphosphate => 2-(alpha-Hydroxyethyl)thiamine diphosphate. Pyruvate + Thiamin diphosphate <=> 2-(alpha-Hydroxyethyl)thiamine diphosphate + CO2 (R00014, EC 1.2.4.1). Catalysed by pyruvate dehydrogenase E1 component subunit alpha: pdhA (DCC35_01555); pyruvate dehydrogenase E1 component subunit beta: DCC35_08600.
(2) 2-(alpha-Hydroxyethyl)thiamine diphosphate + Enzyme N6-(lipoyl)lysine <=> [Dihydrolipoyllysine-residue acetyltransferase] S-acetyldihydrolipoyllysine + Thiamin diphosphate (R03270, EC 1.2.4.1). Catalysed by pyruvate dehydrogenase E1 component subunit alpha: pdhA; pyruvate dehydrogenase E1 component subunit beta: DCC35_08600.
(3) [Dihydrolipoyllysine-residue acetyltransferase] S-acetyldihydrolipoyllysine <=> Acetyl-CoA + Enzyme N6-(dihydrolipoyl)lysine. Acetyl-CoA + Enzyme N6-(dihydrolipoyl)lysine <=> CoA + [Dihydrolipoyllysine-residue acetyltransferase] S-acetyldihydrolipoyllysine (R02569, EC 2.3.1.12). Catalysed by pyruvate dehydrogenase E2 component (dihydrolipoyllysine-residue acetyltransferase): DCC35_09155.
  Alternative to steps 1-3: Pyruvate => Acetyl-CoA. Pyruvate + CoA + NAD+ <=> Acetyl-CoA + CO2 + NADH + H+ (R00209, EC 1.2.1.104). Catalysed by pyruvate dehydrogenase E1 component subunit alpha: pdhA; pyruvate dehydrogenase E1 component subunit beta: DCC35_08600; dihydrolipoyl dehydrogenase: lpdA (DCC35_00095), lpdA (DCC35_05620), DCC35_15265; pyruvate dehydrogenase E2 component (dihydrolipoyllysine-residue acetyltransferase): DCC35_09155. Alternatively: 2 Reduced ferredoxin + Acetyl-CoA + CO2 + 2 H+ <=> 2 Oxidized ferredoxin + Pyruvate + CoA (R01196, EC 1.2.7.11). Catalysed by 2-oxoglutarate/2-oxoacid ferredoxin oxidoreductase subunit alpha: DCC35_06580.
(4) Enzyme N6-(dihydrolipoyl)lysine <=> Enzyme N6-(lipoyl)lysine. Enzyme N6-(dihydrolipoyl)lysine + NAD+ <=> Enzyme N6-(lipoyl)lysine + NADH + H+ (R07618, EC 1.8.1.4). Catalysed by dihydrolipoyl dehydrogenase: lpdA, DCC35_15265.

Further reactions
  beta-D-Glucose => beta-D-Glucose 6-phosphate. ATP + beta-D-Glucose <=> ADP + beta-D-Glucose 6-phosphate (R01600, EC 2.7.1.2). Catalysed by glucokinase: DCC35_01770, DCC35_07395.
  alpha-D-Glucose 6-phosphate <=> beta-D-Glucose 6-phosphate (R02739, EC 5.3.1.9). Catalysed by glucose-6-phosphate isomerase: DCC35_00625.
  alpha-D-Glucose 6-phosphate <=> beta-D-Fructose 6-phosphate (R02740, EC 5.3.1.9). Catalysed by glucose-6-phosphate isomerase: DCC35_00625.
  Acetate => Acetyl-CoA. ATP + Acetate + CoA <=> AMP + Diphosphate + Acetyl-CoA (R00235, EC 6.2.1.1). Catalysed by acetyl-CoA synthetase: acs (DCC35_14395).
  Acetaldehyde <=> Acetate. Acetaldehyde + NAD+ + H2O <=> Acetate + NADH + H+ (R00710, EC 1.2.1.3). Catalysed by aldehyde dehydrogenase (NAD+): DCC35_02750.
  Acetaldehyde <=> Acetate. Acetaldehyde + NADP+ + H2O <=> Acetate + NADPH + H+ (R00711, EC 1.2.1.-). Catalysed by aldehyde dehydrogenase: DCC35_10555.
  Ethanol <=> Acetaldehyde. Ethanol + NADP+ <=> Acetaldehyde + NADPH + H+ (R00746, EC 1.1.1.2). Catalysed by alcohol dehydrogenase (NADP+): DCC35_11485; alcohol dehydrogenase (NADP+): DCC35_10840.
  D-Glucose 1-phosphate => alpha-D-Glucose. D-Glucose 1-phosphate + H2O <=> alpha-D-Glucose + Orthophosphate (R00947, EC 3.1.3.10). Catalysed by glucose-1-phosphatase: DCC35_09290.
  D-Glucose 1-phosphate <=> alpha-D-Glucose 6-phosphate (R00959, EC 5.4.2.2). Catalysed by phosphoglucomutase: DCC35_08895.

Modules complete in this genome
  Glycolysis, core module involving three-carbon compounds (M00002)
  Gluconeogenesis, oxaloacetate => fructose-6P (M00003)
  Glycolysis (Embden-Meyerhof pathway), glucose => pyruvate (M00001)
  Pyruvate oxidation, pyruvate => acetyl-CoA (M00307)
